A KEGG organism pathway
Organism: Borrelia sp. HM (Prokaryotes > Bacteria > Spirochaetota > Borrelia)
Derived from the reference map by orthology, which does not show that the pathway is active here.

Genes:
ntpA (BKFM_00099): V-type sodium ATPase catalytic subunit A [K02117; EC 7.1.2.2, 7.2.2.1]
ntpB (BKFM_00098): V-type sodium ATPase subunit B [K02118]
atpD (BKFM_00097): V-type ATP synthase subunit D [K02120]
atpE (BKFM_00101): V-type proton ATPase subunit E [K02121]
BKFM_00096: hypothetical protein [K02123]
BKFM_00095: hypothetical protein [K02124]

The pathway described above: Oxidative phosphorylation - Borrelia sp. HM
KEGG pathway boq00190
Class: Metabolism > Energy metabolism
